Pathway: Folate transport and metabolism - Trichoderma asperellum
KEGG pathway tasp04981
Organism: Trichoderma asperellum (Eukaryotes > Fungi > Ascomycetes > Sordariomycetes)
The steps and any description are KEGG's general ones. This genome's genes are matched to them by orthology.
Class: Organismal Systems > Digestive system

Genes
  TrAFT101_004112 (36607235): dihydrofolate reductase [K00287; EC 1.5.1.3]
  TrAFT101_004153 (36607349): methylenetetrahydrofolate dehydrogenase (NADP+) / methenyltetrahydrofolate cyclohydrolase / formyltetrahydrofolate synthetase [K00288; EC 1.5.1.5, 3.5.4.9, 6.3.4.3]
  TrAFT101_009785 (36616409): homocysteine S-methyltransferase [K00547; EC 2.1.1.10]
  TMP1 (36618174): thymidylate synthase [K00560; EC 2.1.1.45]
  CBS2 (36615897): glycine hydroxymethyltransferase [K00600; EC 2.1.2.1]
  TrAFT101_002963 (36618863): glycine hydroxymethyltransferase [K00600; EC 2.1.2.1]
  TrAFT101_005679 (36608455): folylpolyglutamate synthase [K01930; EC 6.3.2.17]
  MET6 (36618157): folylpolyglutamate synthase [K01930; EC 6.3.2.17]
  TrAFT101_001037 (36611644): 5-formyltetrahydrofolate cyclo-ligase [K01934; EC 6.3.3.2]
  TrAFT101_010406 (36615394): ATP-binding cassette, subfamily C (CFTR/MRP), member 1 [K05665; EC 7.6.2.3]
  TrAFT101_000064 (36609584): ATP-binding cassette, subfamily G (WHITE), member 2 [K05681]
  TrAFT101_008164 (36609886): ATP-binding cassette, subfamily G (WHITE), member 2 [K05681]
  TrAFT101_005392 (36617046): ATP-binding cassette, subfamily G (WHITE), member 2 [K05681]
  TrAFT101_001202 (36607500): methylenetetrahydrofolate reductase (NADPH) [K25004; EC 1.5.1.53]
  TrAFT101_008965 (36613616): methylenetetrahydrofolate reductase (NADPH) [K25004; EC 1.5.1.53]
